Pathway: Tryptophan metabolism - Prionailurus bengalensis (leopard cat)
KEGG pathway pbg00380
Organism: Prionailurus bengalensis (leopard cat) (Eukaryotes > Animals > Mammals > Carnivora)
Genes are placed on KEGG's reference pathway by orthology. The organism may not use every step.
Class: Metabolism > Amino acid metabolism

[Tryptophan metabolism, tryptophan => kynurenine => 2-aminomuconate (module M00038, complete in this genome)]
1. L-Tryptophan => L-Formylkynurenine. L-Tryptophan + Oxygen <=> L-Formylkynurenine (R00678, EC 1.13.11.11, 1.13.11.52). Catalysed by tryptophan 2,3-dioxygenase: TDO2 (122475113); indoleamine 2,3-dioxygenase: IDO2 (122473238), IDO1 (122473243).
2. L-Formylkynurenine => L-Kynurenine. L-Formylkynurenine + H2O <=> Formate + L-Kynurenine (R01959, EC 3.5.1.9). Catalysed by arylformamidase: AFMID (122486149).
3. L-Kynurenine => 3-Hydroxy-L-kynurenine. L-Kynurenine + Oxygen + NADPH + H+ <=> 3-Hydroxy-L-kynurenine + NADP+ + H2O (R01960, EC 1.14.13.9). Catalysed by kynurenine 3-monooxygenase: KMO (122476204).
4. 3-Hydroxy-L-kynurenine => 3-Hydroxyanthranilate. 3-Hydroxy-L-kynurenine + H2O <=> 3-Hydroxyanthranilate + L-Alanine (R02668, EC 3.7.1.3). Catalysed by kynureninase: KYNU (122481299).
5. 3-Hydroxyanthranilate => 2-Amino-3-carboxymuconate semialdehyde. 3-Hydroxyanthranilate + Oxygen <=> 2-Amino-3-carboxymuconate semialdehyde (R02665, EC 1.13.11.6). Catalysed by 3-hydroxyanthranilate 3,4-dioxygenase: HAAO (122496770).
6. 2-Amino-3-carboxymuconate semialdehyde => 2-Aminomuconate semialdehyde. 2-Amino-3-carboxymuconate semialdehyde <=> 2-Aminomuconate semialdehyde + CO2 (R04323, EC 4.1.1.45). Catalysed by aminocarboxymuconate-semialdehyde decarboxylase: ACMSD (122479357).
7. 2-Aminomuconate semialdehyde => 2-Aminomuconate. 2-Aminomuconate semialdehyde + NAD+ + H2O <=> 2-Aminomuconate + H+ + NADH (R03889, EC 1.2.1.32). Catalysed by aminomuconate-semialdehyde dehydrogenase: ALDH8A1 (122490380).

[Melatonin biosynthesis, animals, tryptophan => serotonin => melatonin (module M00037, complete in this genome)]
1. L-Tryptophan => 5-Hydroxy-L-tryptophan. Tetrahydrobiopterin + L-Tryptophan + Oxygen <=> 5-Hydroxy-L-tryptophan + Dihydrobiopterin + H2O (R01814, EC 1.14.16.4). Catalysed by tryptophan 5-monooxygenase: TPH2 (122474068), TPH1 (122484410).
2. 5-Hydroxy-L-tryptophan => Serotonin. 5-Hydroxy-L-tryptophan <=> Serotonin + CO2 (R02701, EC 4.1.1.28). Catalysed by aromatic-L-amino-acid/L-tryptophan decarboxylase: DDC (122487669).
3. Serotonin => N-Acetylserotonin. Acetyl-CoA + Serotonin <=> CoA + N-Acetylserotonin (R02911, EC 2.3.1.87). Catalysed by arylalkylamine N-acetyltransferase: AANAT (122486123).
4. N-Acetylserotonin => Melatonin. S-Adenosyl-L-methionine + N-Acetylserotonin <=> S-Adenosyl-L-homocysteine + Melatonin (R03130, EC 2.1.1.4). Catalysed by acetylserotonin O-methyltransferase: ASMT (122477503).

[Further reactions]
L-Tryptophan => Tryptamine. L-Tryptophan <=> Tryptamine + CO2 (R00685, EC 4.1.1.105, 4.1.1.28). Catalysed by aromatic-L-amino-acid/L-tryptophan decarboxylase: DDC.
3-Hydroxyanthranilate => Cinnavalininate. 2 3-Hydroxyanthranilate + 4 Oxygen <=> Cinnavalininate + 2 Superoxide + 2 Hydrogen peroxide + 2 H+ (R02670, EC 1.11.1.6). Catalysed by catalase: CAT (122483692).
Indole-3-acetaldehyde => Indole-3-acetate. Indole-3-acetaldehyde + NAD+ + H2O <=> Indole-3-acetate + NADH + H+ (R02678, EC 1.2.1.3). Catalysed by aldehyde dehydrogenase (NAD+): ALDH2 (122470228), ALDH1B1 (122474487), ALDH3A2 (122485018), ALDH16A1 (122494819); aldehyde dehydrogenase family 9 member A1: ALDH9A1 (122476213); aldehyde dehydrogenase family 7 member A1: ALDH7A1 (122486911).
L-Tryptophan => Indolepyruvate. L-Tryptophan + H2O + Oxygen <=> Indolepyruvate + Ammonia + Hydrogen peroxide (R00677, EC 1.4.3.2). Catalysed by L-amino-acid oxidase: 122479388, IL4I1 (122493838).
L-Formylkynurenine => Formylanthranilate. L-Formylkynurenine + H2O <=> Formylanthranilate + L-Alanine (R03936, EC 3.7.1.3). Catalysed by kynureninase: KYNU.
Formylanthranilate => Anthranilate. Formylanthranilate + H2O <=> Formate + Anthranilate (R00988, EC 3.5.1.9). Catalysed by arylformamidase: AFMID.
L-Kynurenine => Anthranilate. L-Kynurenine + H2O <=> Anthranilate + L-Alanine (R00987, EC 3.7.1.3). Catalysed by kynureninase: KYNU.
L-Kynurenine => 4-(2-Aminophenyl)-2,4-dioxobutanoate. L-Kynurenine + 2-Oxoglutarate <=> 4-(2-Aminophenyl)-2,4-dioxobutanoate + L-Glutamate (R01956, EC 2.6.1.7). Catalysed by kynurenine---oxoglutarate transaminase / cysteine-S-conjugate beta-lyase / glutamine---phenylpyruvate transaminase: KYAT1 (122474852), KYAT3 (122480743); kynurenine/2-aminoadipate aminotransferase: AADAT (122474657).
3-Hydroxy-L-kynurenine => 4-(2-Amino-3-hydroxyphenyl)-2,4-dioxobutanoate. 3-Hydroxy-L-kynurenine + 2-Oxoglutarate <=> 4-(2-Amino-3-hydroxyphenyl)-2,4-dioxobutanoate + L-Glutamate (R04171, EC 2.6.1.7). Catalysed by kynurenine---oxoglutarate transaminase / cysteine-S-conjugate beta-lyase / glutamine---phenylpyruvate transaminase: KYAT1, KYAT3; kynurenine/2-aminoadipate aminotransferase: AADAT.
3-Hydroxykynurenamine => 4,8-Dihydroxyquinoline. 3-Hydroxykynurenamine + Oxygen <=> 4,8-Dihydroxyquinoline + Ammonia + Hydrogen peroxide (R04907, EC 1.4.3.4). Catalysed by monoamine oxidase: MAOA (122477722), MAOB (122477838).
2-Oxoadipate => Glutaryl-CoA. 2-Oxoadipate + CoA + NAD+ <=> Glutaryl-CoA + CO2 + NADH + H+ (R01933, EC 1.2.1.-). Catalysed by dihydrolipoyl dehydrogenase: DLD (122487738); 2-oxoglutarate dehydrogenase E2 component (dihydrolipoamide succinyltransferase): DLST (122469335); 2-oxoadipate dehydrogenase E1 component: DHTKD1 (122473897).
Glutaryl-CoA => Crotonoyl-CoA. Glutaryl-CoA + Electron-transferring flavoprotein <=> Crotonoyl-CoA + Reduced electron-transferring flavoprotein + CO2 (R02488, EC 1.3.8.6). Catalysed by glutaryl-CoA dehydrogenase: GCDH (122486937).
Crotonoyl-CoA => (S)-3-Hydroxybutanoyl-CoA. (S)-3-Hydroxybutanoyl-CoA <=> Crotonoyl-CoA + H2O (R03026, EC 4.2.1.17). Catalysed by enoyl-CoA hydratase: ECHS1 (122493421); enoyl-CoA hydratase / 3-hydroxyacyl-CoA dehydrogenase / 3,2-trans-enoyl-CoA isomerase: EHHADH (122491648); enoyl-CoA hydratase / long-chain 3-hydroxyacyl-CoA dehydrogenase: HADHA (122497372).
(S)-3-Hydroxybutanoyl-CoA => Acetoacetyl-CoA. (S)-3-Hydroxybutanoyl-CoA + NAD+ <=> Acetoacetyl-CoA + NADH + H+ (R01975, EC 1.1.1.35). Catalysed by 3-hydroxyacyl-CoA dehydrogenase: HADH (122477675); enoyl-CoA hydratase / 3-hydroxyacyl-CoA dehydrogenase / 3,2-trans-enoyl-CoA isomerase: EHHADH.
Acetoacetyl-CoA => Acetyl-CoA. 2 Acetyl-CoA <=> CoA + Acetoacetyl-CoA (R00238, EC 2.3.1.9). Catalysed by acetyl-CoA C-acetyltransferase: ACAT1 (122482918), ACAT2 (122490147).
5-Hydroxy-L-tryptophan => 5-Hydroxy-N-formylkynurenine. 5-Hydroxy-L-tryptophan + Oxygen <=> 5-Hydroxy-N-formylkynurenine (R02702, EC 1.13.11.52). Catalysed by indoleamine 2,3-dioxygenase: IDO2, IDO1.
5-Hydroxy-N-formylkynurenine => 5-Hydroxykynurenine. 5-Hydroxy-N-formylkynurenine + H2O <=> 5-Hydroxykynurenine + Formate (R04911, EC 3.5.1.9). Catalysed by arylformamidase: AFMID.
5-Hydroxykynurenine => 5-Hydroxykynurenamine. 5-Hydroxykynurenamine + CO2 <=> 5-Hydroxykynurenine (R04909, EC 4.1.1.28). Catalysed by aromatic-L-amino-acid/L-tryptophan decarboxylase: DDC.
5-Hydroxykynurenamine => 4,6-Dihydroxyquinoline. 5-Hydroxykynurenamine + H2O + Oxygen <=> 4,6-Dihydroxyquinoline + Ammonia + Hydrogen peroxide + H2O (R04908, EC 1.4.3.4). Catalysed by monoamine oxidase: MAOA, MAOB.
Serotonin => 5-Hydroxyindoleacetaldehyde. Serotonin + H2O + Oxygen <=> 5-Hydroxyindoleacetaldehyde + Ammonia + Hydrogen peroxide (R02908, EC 1.4.3.4). Catalysed by monoamine oxidase: MAOA, MAOB.
5-Hydroxyindoleacetaldehyde => 5-Hydroxyindoleacetate. 5-Hydroxyindoleacetaldehyde + NAD+ + H2O <=> 5-Hydroxyindoleacetate + H+ + NADH (R04903, EC 1.2.1.3). Catalysed by aldehyde dehydrogenase (NAD+): ALDH2, ALDH1B1, ALDH3A2, ALDH16A1; aldehyde dehydrogenase family 9 member A1: ALDH9A1; aldehyde dehydrogenase family 7 member A1: ALDH7A1.
5-Hydroxyindoleacetate => 5-Methoxyindoleacetate. S-Adenosyl-L-methionine + 5-Hydroxyindoleacetate <=> S-Adenosyl-L-homocysteine + 5-Methoxyindoleacetate (R04905, EC 2.1.1.4). Catalysed by acetylserotonin O-methyltransferase: ASMT.
5-Hydroxyindoleacetaldehyde => 5-Hydroxyindoleacetate. 5-Hydroxyindoleacetaldehyde + Oxygen + H2O <=> 5-Hydroxyindoleacetate + Hydrogen peroxide (R04904, EC 1.2.3.1). Catalysed by aldehyde oxidase: 122481631.
Serotonin => Formyl-5-hydroxykynurenamine. Serotonin + Oxygen <=> Formyl-5-hydroxykynurenamine (R02909, EC 1.13.11.52). Catalysed by indoleamine 2,3-dioxygenase: IDO2, IDO1.
Melatonin => Formyl-N-acetyl-5-methoxykynurenamine. Melatonin + Oxygen <=> Formyl-N-acetyl-5-methoxykynurenamine (R03628, EC 1.13.11.52). Catalysed by indoleamine 2,3-dioxygenase: IDO2, IDO1.
Melatonin => 6-Hydroxymelatonin. Melatonin + [Reduced NADPH---hemoprotein reductase] + Oxygen <=> 6-Hydroxymelatonin + [Oxidized NADPH---hemoprotein reductase] + H2O (R03629, EC 1.14.14.1). Catalysed by cytochrome P450 family 1 subfamily A1: 122468425; cytochrome P450 family 1 subfamily A2: 122468422; cytochrome P450 family 1 subfamily B1: 122497249.
Tryptamine => Indole-3-acetaldehyde. Tryptamine + H2O + Oxygen <=> Indole-3-acetaldehyde + Ammonia + Hydrogen peroxide (R02173, EC 1.4.3.22, 1.4.3.4). Catalysed by monoamine oxidase: MAOA, MAOB; diamine oxidase: AOC1 (122488525).

[Modules complete in this genome]
Melatonin biosynthesis, animals, tryptophan => serotonin => melatonin (M00037)
Tryptophan metabolism, tryptophan => kynurenine => 2-aminomuconate (M00038)
NAD biosynthesis, tryptophan => quinolinate => NAD (M00912)
